Organism: Acetivibrio straminisolvens JCM 21531. Proteins placed by automatic annotation (unreviewed entries).

Sub-pathway: 1-deoxy-D-xylulose 5-phosphate from D-glyceraldehyde 3-phosphate and pyruvate
Step 1 of 1: 1-deoxy-D-xylulose-5-phosphate synthase (EC 2.2.1.7). Genes: dxs (JCM21531_1051, W4V4A6)
  D-glyceraldehyde 3-phosphate + pyruvate + H(+) = 1-deoxy-D-xylulose 5-phosphate + CO2 [RHEA:12605]

Pathway: 1-deoxy-D-xylulose 5-phosphate biosynthesis (metabolic intermediate biosynthesis) in Acetivibrio straminisolvens JCM 21531.
